Pentose and glucuronate interconversion in Rhizobium etli CFN 42

Class: Carbohydrate metabolism. Proteins placed by automatic annotation (unreviewed entries).

Member: glucuronate isomerase (EC 5.3.1.12). Genes: uxaC (RHE_CH00090, Q2KE20)
  D-glucuronate = D-fructuronate [RHEA:13049]
Member: mannonate dehydratase (EC 4.2.1.8). Genes: uxuAb (RHE_PB00006, Q2K1T3), uxuAch (RHE_CH02058, Q2K8J4)
  D-mannonate = 2-dehydro-3-deoxy-D-gluconate + H2O [RHEA:20097]
